One subsystem of KBase model GCF_000010325.1, a genome-scale metabolic model of Nitratiruptor sp. SB155-2: 28 reactions and 21 genes.
The model file names no subsystems; reactions are grouped by the subsystem or pathway that their identifiers have in BiGG, VMH, KEGG or MetaCyc, so a group may be only a fragment of its pathway.

1. Orotidine-5'-phosphate:diphosphate phospho-alpha-D-ribosyl-transferase, EC 2.4.2.10
   PRPP + Orotate => PPi + H+ + Orotidylic acid  (cytosol)
   Genes: NIS_RS09820

2. orotidine-5'-phosphate carboxy-lyase (UMP-forming), EC 4.1.1.23
   H+ + Orotidylic acid => CO2 + UMP  (cytosol)
   Genes: NIS_RS02855

3. ATP:UMP phosphotransferase, EC 2.7.4.14, 2.7.4.22, 2.7.4.4
   ATP + H+ + UMP => ADP + UDP  (cytosol)

4. (S)-Dihydroorotate amidohydrolase, EC 3.5.2.3
   H2O + S-Dihydroorotate <=> H+ + N-Carbamoyl-L-aspartate  (cytosol)
   Genes: NIS_RS07635

5. hydrogen-carbonate:L-glutamine amido-ligase (ADP-forming, carbamate-phosphorylating), EC 6.3.5.5
   H2O + 2 ATP + L-Glutamine + H2CO3 => 2 ADP + Phosphate + L-Glutamate + 2 H+ + Carbamoylphosphate  (cytosol)
   Genes: NIS_RS03010 and NIS_RS08635

6. Carbamoyl-phosphate:L-aspartate carbamoyltransferase, EC 2.1.3.2
   L-Aspartate + Carbamoylphosphate => Phosphate + H+ + N-Carbamoyl-L-aspartate  (cytosol)
   Genes: NIS_RS02030

7. ATP:UDP phosphotransferase, EC 2.7.4.6
   ATP + UDP <=> ADP + UTP  (cytosol)
   Genes: NIS_RS02125

8. UTP:L-glutamine amido-ligase (ADP-forming), EC 6.3.4.2
   H2O + ATP + L-Glutamine + UTP => ADP + Phosphate + L-Glutamate + CTP + 2 H+  (cytosol)
   Genes: NIS_RS00845

9. 2'-Deoxyuridine 5'-triphosphate:oxydized-thioredoxin 2'-oxidoreductase, EC 1.17.4.2
   CTP + trdrd => H2O + dCTP + trdox  (cytosol)
   Genes: NIS_RS09420

10. ATP:dCDP phosphotransferase, EC 2.7.4.6
   ATP + dCDP <=> ADP + dCTP  (cytosol)
   Genes: NIS_RS02125

11. dCTP aminohydrolase, EC 3.5.4.13
   H2O + H+ + dCTP => NH3 + dUTP  (cytosol)
   Genes: NIS_RS08750

12. ATP:dUDP phosphotransferase, EC 2.7.4.6
   ATP + dUDP <=> ADP + dUTP  (cytosol)
   Genes: NIS_RS02125

13. NADPH:oxidized-thioredoxin oxidoreductase, EC 1.6.4.5, 1.8.1.9
   NADPH + H+ + trdox <=> NADP + trdrd  (cytosol)
   Genes: NIS_RS08250 and NIS_RS09235

14. 2'-Deoxyuridine 5'-triphosphate:oxydized-thioredoxin 2'-oxidoreductase, EC 1.17.4.2
   UTP + trdrd => H2O + dUTP + trdox  (cytosol)
   Genes: NIS_RS09420

15. 2'-Deoxycytidine diphosphate:oxidized-thioredoxin 2'-oxidoreductase, EC 1.17.4.1
   CDP + trdrd => H2O + dCDP + trdox  (cytosol)
   Genes: NIS_RS00245 or NIS_RS00280

16. 2'-Deoxyuridine 5'-diphosphate:oxidized-thioredoxin 2'-oxidoreductase, EC 1.17.4.1
   UDP + trdrd => H2O + dUDP + trdox  (cytosol)
   Genes: NIS_RS00245 or NIS_RS00280

17. ATP:dUMP phosphotransferase, EC 2.7.4.4, 2.7.4.9
   ADP + dUDP => ATP + H+ + dUMP  (cytosol)

18. 2'-Deoxyuridine 5'-monophosphate phosphohydrolase, EC 3.1.3.5
   H2O + dUMP => Phosphate + Deoxyuridine  (cytosol)
   Genes: NIS_RS07075

19. deoxyuridine:orthophosphate 2-deoxy-D-ribosyltransferase, EC 2.4.2.1, 2.4.2.23, 2.4.2.3
   Phosphate + Deoxyuridine <=> Uracil + deoxyribose-1-phosphate  (cytosol)
   Genes: NIS_RS00305

20. uracil hydro-lyase (adding D-ribose 5-phosphate;pseudouridine-5'-phosphate-forming), EC 3.2.-.-, 4.2.1.70
   Uracil + ribose-5-phosphate => H2O + Pseudouridine 5'-phosphate  (cytosol)
   Genes: (NIS_RS07870 and NIS_RS05950) or NIS_RS04125

21. UMP:diphosphate phospho-alpha-D-ribosyltransferase, EC 2.4.2.9
   Uracil + PRPP => PPi + H+ + UMP  (cytosol)
   Genes: NIS_RS09385

22. 5,10-Methylenetetrahydrofolate:dUMP C-methyltransferase, EC 2.1.1.45
   5-10-Methylenetetrahydrofolate + dUMP => dTMP + Dihydrofolate  (cytosol)

23. ATP:dTMP phosphotransferase, EC 2.7.4.12, 2.7.4.13, 2.7.4.9
   ATP + H+ + dTMP <=> ADP + dTDP  (cytosol)
   Genes: NIS_RS04460

24. ATP:dTDP phosphotransferase, EC 2.7.4.6
   ATP + dTDP <=> ADP + TTP  (cytosol)
   Genes: NIS_RS02125

25. UTP:ammonia ligase(ADP-forming), EC 6.3.4.2
   ATP + NH3 + UTP <=> ADP + Phosphate + CTP + 2 H+  (cytosol)
   Genes: NIS_RS00845

26. CTP aminohydrolase, EC 3.5.4.13
   H2O + CTP + H+ => NH3 + UTP  (cytosol)
   Genes: NIS_RS08750

27. ATP:CDP phosphotransferase, EC 2.7.4.6
   ATP + CDP <=> ADP + CTP  (cytosol)
   Genes: NIS_RS02125

28. ATP:CMP phosphotransferase, EC 2.7.4.14, 2.7.4.25
   ATP + CMP + H+ => ADP + CDP  (cytosol)

Genes: NIS_RS02125, NIS_RS09420, NIS_RS02855, NIS_RS09820, NIS_RS07635, NIS_RS07870, NIS_RS05950, NIS_RS04125, NIS_RS09385, NIS_RS00845, NIS_RS02030, NIS_RS08750, NIS_RS03010, NIS_RS08635, NIS_RS00245, NIS_RS00280, NIS_RS07075, NIS_RS00305, NIS_RS04460, NIS_RS08250, NIS_RS09235

Subsystem: Pyrimidine metabolism